Organism: Hydrogenoanaerobacterium saccharovorans. Proteins placed by automatic annotation (unreviewed entries).

Sub-pathway: 2-oxobutanoate from pyruvate
Step 1 of 3: (R)-citramalate synthase (EC 2.3.3.21). Genes: SAMN05216180_0192 (A0A1H7YQQ6)
  pyruvate + acetyl-CoA + H2O = (3R)-citramalate + CoA + H(+) [RHEA:19045]

Sub-pathway: L-isoleucine from 2-oxobutanoate
Step 1 of 4: acetolactate synthase (EC 2.2.1.6). Genes: SAMN05216180_0205 (A0A1H7YS73), SAMN05216180_0206 (A0A1H7YUL2), SAMN05216180_1790 (A0A1H8B9G9), SAMN05216180_1789 (A0A1H8BA10)
  2 pyruvate + H(+) = (2S)-2-acetolactate + CO2 [RHEA:25249]
Step 2 of 4: ketol-acid reductoisomerase (NADP(+)) (EC 1.1.1.86); ketol-acid reductoisomerase [NAD(P)(+)] (EC 1.1.1.383). Genes: ilvC (SAMN05216180_0207, A0A1H7YUM7)
  (2R)-2,3-dihydroxy-3-methylbutanoate + NADP(+) = (2S)-2-acetolactate + NADPH + H(+) [RHEA:22068]
  (2R,3R)-2,3-dihydroxy-3-methylpentanoate + NADP(+) = (S)-2-ethyl-2-hydroxy-3-oxobutanoate + NADPH + H(+) [RHEA:13493]
Step 3 of 4: dihydroxy-acid dehydratase (EC 4.2.1.9). Genes: ilvD (SAMN05216180_0208, A0A1H7YSC5)
  (2R,3R)-2,3-dihydroxy-3-methylpentanoate = (S)-3-methyl-2-oxopentanoate + H2O [RHEA:27694]
  (2R)-2,3-dihydroxy-3-methylbutanoate = 3-methyl-2-oxobutanoate + H2O [RHEA:24809]
Step 4 of 4: branched-chain-amino-acid transaminase (EC 2.6.1.42). Genes: SAMN05216180_1063 (A0A1H8A4P1)
  L-isoleucine + 2-oxoglutarate = (S)-3-methyl-2-oxopentanoate + L-glutamate [RHEA:24801]
  L-leucine + 2-oxoglutarate = 4-methyl-2-oxopentanoate + L-glutamate [RHEA:18321]
  L-valine + 2-oxoglutarate = 3-methyl-2-oxobutanoate + L-glutamate [RHEA:24813]

Pathway: L-isoleucine biosynthesis (amino-acid biosynthesis) in Hydrogenoanaerobacterium saccharovorans.
